# Carbon fixation in photosynthetic organisms - Bacillus subtilis subsp. subtilis 168
KEGG pathway bsu00710
Organism: Bacillus subtilis subsp. subtilis 168 (Prokaryotes > Bacteria > Bacilli > Bacillus)
Class: Metabolism > Energy metabolism

Reductive pentose phosphate cycle (Calvin cycle) (module M00165, partly present)
Step 1: CO2 + D-Ribulose 1,5-bisphosphate => 3-Phospho-D-glycerate. Reaction R00024. No gene is listed for this step.
Step 2: 3-Phospho-D-glycerate => 3-Phospho-D-glyceroyl phosphate. ATP + 3-Phospho-D-glycerate <=> ADP + 3-Phospho-D-glyceroyl phosphate (R01512, EC 2.7.2.3). Catalysed by phosphoglycerate kinase: pgk (BSU33930).
Step 3: 3-Phospho-D-glyceroyl phosphate => D-Glyceraldehyde 3-phosphate. D-Glyceraldehyde 3-phosphate + Orthophosphate + NAD+ <=> 3-Phospho-D-glyceroyl phosphate + NADH + H+ (R01061, EC 1.2.1.12, 1.2.1.59). Catalysed by glyceraldehyde 3-phosphate dehydrogenase (phosphorylating): gapA (BSU33940); glyceraldehyde-3-phosphate dehydrogenase (NAD(P)+) (phosphorylating): gapB (BSU29020). Alternatively: D-Glyceraldehyde 3-phosphate + Orthophosphate + NADP+ <=> 3-Phospho-D-glyceroyl phosphate + NADPH + H+ (R01063, EC 1.2.1.59). Catalysed by glyceraldehyde-3-phosphate dehydrogenase (NAD(P)+) (phosphorylating): gapB.
Step 4: D-Glyceraldehyde 3-phosphate <=> Glycerone phosphate (R01015, EC 5.3.1.1). Catalysed by triosephosphate isomerase (TIM): tpiA (BSU33920).
Step 5: D-Glyceraldehyde 3-phosphate + Glycerone phosphate => D-Fructose 1,6-bisphosphate. D-Fructose 1,6-bisphosphate <=> Glycerone phosphate + D-Glyceraldehyde 3-phosphate (R01068, EC 4.1.2.13). Catalysed by fructose-bisphosphate aldolase, class II: fbaA (BSU37120).
Step 6: D-Fructose 1,6-bisphosphate => D-Fructose 6-phosphate. D-Fructose 1,6-bisphosphate + H2O <=> D-Fructose 6-phosphate + Orthophosphate (R00762, EC 3.1.3.11). Catalysed by fructose-1,6-bisphosphatase II: glpX (BSU37090); fructose-1,6-bisphosphatase III: fbp (BSU40190).
Step 7: D-Fructose 6-phosphate + D-Glyceraldehyde 3-phosphate <=> D-Erythrose 4-phosphate + D-Xylulose 5-phosphate (R01067, EC 2.2.1.1). Catalysed by transketolase: tkt (BSU17890).
Step 8: D-Erythrose 4-phosphate + Glycerone phosphate => Sedoheptulose 1,7-bisphosphate. Sedoheptulose 1,7-bisphosphate <=> Glycerone phosphate + D-Erythrose 4-phosphate (R01829, EC 4.1.2.13). Catalysed by fructose-bisphosphate aldolase, class II: fbaA.
Step 9: From the product of step 7: D-Erythrose 4-phosphate + D-Fructose 6-phosphate => Sedoheptulose 7-phosphate + D-Glyceraldehyde 3-phosphate. Sedoheptulose 7-phosphate + D-Glyceraldehyde 3-phosphate <=> D-Erythrose 4-phosphate + D-Fructose 6-phosphate (R08575, EC 2.2.1.2). Catalysed by transaldolase: ywjH (BSU37110).
Step 10: From the product of step 8: Sedoheptulose 1,7-bisphosphate => Sedoheptulose 7-phosphate. Reaction R01845. No gene is listed for this step.
Step 11: Sedoheptulose 7-phosphate + D-Glyceraldehyde 3-phosphate <=> D-Ribose 5-phosphate + D-Xylulose 5-phosphate (R01641, EC 2.2.1.1). Catalysed by transketolase: tkt.
Step 12: D-Ribose 5-phosphate <=> D-Ribulose 5-phosphate (R01056, EC 5.3.1.6). Catalysed by ribose 5-phosphate isomerase B: ywlF (BSU36920).
Step 13: From the product of step 11: D-Xylulose 5-phosphate => D-Ribulose 5-phosphate. D-Ribulose 5-phosphate <=> D-Xylulose 5-phosphate (R01529, EC 5.1.3.1). Catalysed by ribulose-phosphate 3-epimerase: rpe (BSU15790).
Step 14: D-Ribulose 5-phosphate => D-Ribulose 1,5-bisphosphate. Reaction R01523. No gene is listed for this step.

Further reactions
- Oxaloacetate => (S)-Malate. (S)-Malate + NAD+ <=> Oxaloacetate + NADH + H+ (R00342, EC 1.1.1.37). Catalysed by malate dehydrogenase: mdh (BSU29120).
- Oxaloacetate => Phosphoenolpyruvate. ATP + Oxaloacetate <=> ADP + Phosphoenolpyruvate + CO2 (R00341, EC 4.1.1.49). Catalysed by phosphoenolpyruvate carboxykinase (ATP): pckA (BSU30560).

Compounds on the reference map, across all species
H2O; CO2; Pyruvate; Oxaloacetate; L-Alanine; L-Aspartate; Phosphoenolpyruvate; D-Fructose 6-phosphate; Glycerone phosphate; D-Ribose 5-phosphate; D-Glyceraldehyde 3-phosphate; (S)-Malate; 3-Phospho-D-glycerate; D-Ribulose 5-phosphate; D-Xylulose 5-phosphate; 3-Phospho-D-glyceroyl phosphate; D-Erythrose 4-phosphate; D-Fructose 1,6-bisphosphate; Sedoheptulose 1,7-bisphosphate; D-Ribulose 1,5-bisphosphate; Sedoheptulose 7-phosphate

Related pathways
- Glycolysis / Gluconeogenesis; Phenylalanine, tyrosine and tryptophan biosynthesis; Glyoxylate and dicarboxylate metabolism; Other carbon fixation pathways
